Pathway: Glutathione metabolism - Pseudomonas pergaminensis
KEGG pathway ppeg00480
Organism: Pseudomonas pergaminensis (Prokaryotes > Bacteria > other Gammaproteobacteria > Pseudomonas)
The steps and any description are KEGG's general ones. This genome's genes are matched to them by orthology.
Only part of this genome's gene assignments is listed here.
Class: Metabolism > Metabolism of other amino acids

[Glutathione biosynthesis, glutamate => glutathione (module M00118, complete in this genome)]
(1) L-Glutamate => gamma-L-Glutamyl-L-cysteine. ATP + L-Glutamate + L-Cysteine <=> ADP + Orthophosphate + gamma-L-Glutamyl-L-cysteine (R00894, EC 6.3.2.2). Catalysed by glutamate---cysteine ligase: gshA (KUA23_01225).
(2) gamma-L-Glutamyl-L-cysteine => Glutathione. ATP + gamma-L-Glutamyl-L-cysteine + Glycine <=> ADP + Orthophosphate + Glutathione (R00497, EC 6.3.2.3). Catalysed by glutathione synthase: gshB (KUA23_28140).

[Further reactions]
* 5-Oxoproline => L-Glutamate. ATP + 5-Oxoproline + 2 H2O <=> ADP + Orthophosphate + L-Glutamate (R00251, EC 3.5.2.9). Catalysed by 5-oxoprolinase (ATP-hydrolysing) subunit A: KUA23_23505; 5-oxoprolinase (ATP-hydrolysing) subunit B: pxpB (KUA23_07780).
* NADPH + Glutathione disulfide => NADP+ + Glutathione. 2 Glutathione + NADP+ <=> Glutathione disulfide + NADPH + H+ (R00115, EC 1.8.1.7). Catalysed by glutathione reductase (NADPH): gorA (KUA23_15600).
* Glutathione => Glutathione disulfide. Hydrogen peroxide + 2 Glutathione <=> Glutathione disulfide + 2 H2O (R00274, EC 1.11.1.9). Catalysed by glutathione peroxidase: KUA23_21835, KUA23_25210.
* Glutathione => Cys-Gly + L-Glutamate. Glutathione + H2O <=> Cys-Gly + L-Glutamate (R00494, EC 3.4.19.13). Catalysed by gamma-glutamyltranspeptidase / glutathione hydrolase: ggt (KUA23_03725), ggt (KUA23_13495), ggt (KUA23_14575).
* Cys-Gly => Glycine + L-Cysteine. Cys-Gly + H2O <=> L-Cysteine + Glycine (R00899, EC 3.4.11.2). Catalysed by aminopeptidase N: pepN (KUA23_12550).
* Glutathione + L-Amino acid => (5-L-Glutamyl)-L-amino acid + Cys-Gly. Glutathione + L-Amino acid <=> Cys-Gly + (5-L-Glutamyl)-L-amino acid (R01262, EC 2.3.2.2). Catalysed by gamma-glutamyltranspeptidase / glutathione hydrolase: ggt.
* RX + Glutathione => R-S-Glutathione. RX + Glutathione <=> Halide + R-S-Glutathione (R03522, EC 2.5.1.18). Catalysed by glutathione S-transferase: yfcF (KUA23_17390).
* R-S-Glutathione => R-S-Cysteinylglycine + L-Glutamate. R-S-Glutathione + H2O <=> R-S-Cysteinylglycine + L-Glutamate (R03916, EC 2.3.2.2). Catalysed by gamma-glutamyltranspeptidase / glutathione hydrolase: ggt.
* R-S-Cysteinylglycine => S-Substituted L-cysteine + Glycine. R-S-Cysteinylglycine + H2O <=> S-Substituted L-cysteine + Glycine (R04951, EC 3.4.11.2). Catalysed by aminopeptidase N: pepN.
* NADP+ => NADPH. Isocitrate + NADP+ <=> 2-Oxoglutarate + CO2 + NADPH + H+ (R00267, EC 1.1.1.42). Catalysed by isocitrate dehydrogenase: icd (KUA23_17970).
* NADP+ => NADPH. 6-Phospho-D-gluconate + NADP+ <=> D-Ribulose 5-phosphate + CO2 + NADPH + H+ (R01528, EC 1.1.1.44). Catalysed by 6-phosphogluconate dehydrogenase: gnd (KUA23_12600).
* NADP+ => NADPH. beta-D-Glucose 6-phosphate + NADP+ <=> D-Glucono-1,5-lactone 6-phosphate + NADPH + H+ (R02736, EC 1.1.1.363, 1.1.1.49). Catalysed by glucose-6-phosphate 1-dehydrogenase: zwf (KUA23_12605), zwf (KUA23_23780).
* L-Ornithine => Putrescine. L-Ornithine <=> Putrescine + CO2 (R00670, EC 4.1.1.17). Catalysed by ornithine decarboxylase: KUA23_04300.

[Modules complete in this genome]
* Glutathione biosynthesis, glutamate => glutathione (M00118)
